Menaquinone biosynthesis in Actinomadura rayongensis

Class: Quinol/quinone metabolism. Proteins placed by automatic annotation (unreviewed entries).

Sub-pathway: menaquinol from 1,4-dihydroxy-2-naphthoate
Step 1 of 2: 1,4-dihydroxy-2-naphthoate polyprenyltransferase (EC 2.5.1.74). Genes: menA (GQ466_06205, A0A6I4VZ36)
  an all-trans-polyprenyl diphosphate + 1,4-dihydroxy-2-naphthoate + H(+) = a 2-demethylmenaquinol + CO2 + diphosphate [RHEA:26478]
Step 2 of 2: demethylmenaquinone methyltransferase (EC 2.1.1.163). Genes: menG (GQ466_00470, A0A6I4W207)
  a 2-demethylmenaquinol + S-adenosyl-L-methionine = a menaquinol + S-adenosyl-L-homocysteine + H(+) [RHEA:42640]

Not placed at a step:
Member: o-succinylbenzoate synthase (EC 4.2.1.113). Genes: menC (GQ466_24435, A0A6I4W8R5)
  (1R,6R)-6-hydroxy-2-succinyl-cyclohexa-2,4-diene-1-carboxylate = 2-succinylbenzoate + H2O [RHEA:10196]
Member: 2-succinyl-5-enolpyruvyl-6-hydroxy-3-cyclohexene-1-carboxylic-acid synthase (EC 2.2.1.9). Genes: menD (GQ466_24440, A0A6I4WE85)
  isochorismate + 2-oxoglutarate + H(+) = 5-enolpyruvoyl-6-hydroxy-2-succinyl-cyclohex-3-ene-1-carboxylate + CO2 [RHEA:25593]
Member: 1,4-dihydroxy-2-naphthoyl-CoA synthase (EC 4.1.3.36). Genes: menB (GQ466_24430, A0A6I4WC01)
  2-succinylbenzoyl-CoA + H(+) = 1,4-dihydroxy-2-naphthoyl-CoA + H2O [RHEA:26562]
Other members. Genes: menC (GQ466_13960, A0A6I4W6L4)
